A KEGG organism pathway
Organism: Leptotrichia shahii (Prokaryotes > Bacteria > Fusobacteriota > Leptotrichia)
Genes are placed on KEGG's reference pathway by orthology. The organism may not use every step.

[Reactions]
* L-Leucine <=> 4-Methyl-2-oxopentanoate. L-Leucine + 2-Oxoglutarate <=> 4-Methyl-2-oxopentanoate + L-Glutamate (R01090, EC 2.6.1.42). Catalysed by branched-chain amino acid aminotransferase: JCM16776_1656.
* Enzyme N6-(dihydrolipoyl)lysine => Enzyme N6-(lipoyl)lysine. Enzyme N6-(dihydrolipoyl)lysine + NAD+ <=> Enzyme N6-(lipoyl)lysine + NADH + H+ (R07618, EC 1.8.1.4). Catalysed by dihydrolipoyl dehydrogenase: lpdA (JCM16776_1644).
* Acetyl-CoA + Acetoacetyl-CoA => (S)-3-Hydroxy-3-methylglutaryl-CoA. (S)-3-Hydroxy-3-methylglutaryl-CoA + CoA <=> Acetyl-CoA + H2O + Acetoacetyl-CoA (R01978, EC 2.3.3.10). Catalysed by hydroxymethylglutaryl-CoA synthase: JCM16776_0817.
* L-Valine <=> 3-Methyl-2-oxobutanoic acid. L-Valine + 2-Oxoglutarate <=> 3-Methyl-2-oxobutanoic acid + L-Glutamate (R01214, EC 2.6.1.42). Catalysed by branched-chain amino acid aminotransferase: JCM16776_1656.
* L-Isoleucine <=> (S)-3-Methyl-2-oxopentanoic acid. L-Isoleucine + 2-Oxoglutarate <=> (S)-3-Methyl-2-oxopentanoic acid + L-Glutamate (R02199, EC 2.6.1.42). Catalysed by branched-chain amino acid aminotransferase: JCM16776_1656.

Name of this pathway: Valine, leucine and isoleucine degradation - Leptotrichia shahii
KEGG pathway lsz00280
Class: Metabolism > Amino acid metabolism
